MapMan bin: Coenzyme metabolism > iron-sulfur cluster assembly machinery > mitochondrial ISC system > export machinery
Species: Saccharum spontaneum
Database: MapMan bin assignment (PLAZA 5.0)
Identifier: 7.11.2.3
Parent bin: Coenzyme metabolism > iron-sulfur cluster assembly machinery > mitochondrial ISC system
Child terms with annotated genes: Coenzyme metabolism > iron-sulfur cluster assembly machinery > mitochondrial ISC system > export machinery > transport protein (ATM) (1); Coenzyme metabolism > iron-sulfur cluster assembly machinery > mitochondrial ISC system > export machinery > sulfhydryl oxidase (ERV1) (3)

Coenzyme metabolism > iron-sulfur cluster assembly machinery > mitochondrial ISC system > export machinery > transport protein (ATM) (1):
- Sspon.01G0008920-1A

Coenzyme metabolism > iron-sulfur cluster assembly machinery > mitochondrial ISC system > export machinery > sulfhydryl oxidase (ERV1) (3):
Sspon.01G0035750-1B, Sspon.01G0035750-1P, Sspon.01G0035750-2P
